Organism: Methylocella tundrae. Proteins placed by automatic annotation (unreviewed entries).

Member: pyrroloquinoline-quinone synthase (EC 1.3.3.11). Genes: pqqC (MPC4_30204, A0A8B6M809), pqqC (MPC4_60105, A0A8B6MD03)
  6-(2-amino-2-carboxyethyl)-7,8-dioxo-1,2,3,4,7,8-hexahydroquinoline-2,4-dicarboxylate + 3 O2 = pyrroloquinoline quinone + 2 H2O2 + 2 H2O + H(+) [RHEA:10692]
Member: PqqA peptide cyclase (EC 1.21.98.4). Genes: pqqE (MPC4_30206, A0A8B6MA75)
  [PQQ precursor protein] + S-adenosyl-L-methionine = E-Y cross-linked-[PQQ precursor protein] + 5'-deoxyadenosine + L-methionine + H(+) [RHEA:56836]
Other members. Genes: pqqB (MPC4_30203, A0A8B6M7L4), pqqD (MPC4_30205, A0A8B6M969)

Pathway: pyrroloquinoline quinone biosynthesis (cofactor biosynthesis) in Methylocella tundrae.
